Organism: Drosophila kikkawai. Proteins placed by automatic annotation (unreviewed entries).

Sub-pathway: D-glucuronate from myo-inositol
Step 1 of 1: inositol oxygenase (EC 1.13.99.1). Genes: Miox (A0A6P4HZA8)
  myo-inositol + O2 = D-glucuronate + H2O + H(+) [RHEA:23696]

Pathway: myo-inositol degradation into D-glucuronate (polyol metabolism) in Drosophila kikkawai.
